MapMan bin: Carbohydrate metabolism > oxidative pentose phosphate pathway > non-oxidative phase > transketolase
Species: Triticum dicoccoides
Database: MapMan bin assignment (PLAZA 5.0)
Identifier: 3.9.2.3
Parent bin: Carbohydrate metabolism > oxidative pentose phosphate pathway > non-oxidative phase

Genes assigned to this bin (4):
- LOC119330019 (transketolase, chloroplastic)
- LOC119367119 (transketolase, chloroplastic-like)
- TRIDC2AG008380
- TRIDC2BG010030
